Organism: Batrachochytrium dendrobatidis JAM81. Proteins placed by automatic annotation (unreviewed entries).

Other members. Genes: BATDEDRAFT_20952 (F4PCQ8), BATDEDRAFT_92155 (F4PCR0)

Pathway: biotin biosynthesis (cofactor biosynthesis) in Batrachochytrium dendrobatidis JAM81.
